Organism: Shewanella polaris. Proteins placed by automatic annotation (unreviewed entries).

Member: acyl phosphate:glycerol-3-phosphate acyltransferase (EC 2.3.1.275). Genes: plsY (FH971_04830, A0A4Y5YCX3)
  an acyl phosphate + sn-glycerol 3-phosphate = a 1-acyl-sn-glycero-3-phosphate + phosphate [RHEA:34075]
Member: phosphate acyltransferase (EC 2.3.1.274). Genes: plsX (FH971_12085, A0A4Y5YFS6)
  a fatty acyl-[ACP] + phosphate = an acyl phosphate + holo-[ACP] [RHEA:42292]

Pathway: phospholipid metabolism (lipid metabolism) in Shewanella polaris.
